Organism: Citrus clementina
Source: MapMan bin assignment (PLAZA 5.0)

Genes assigned to this bin (3):
- LOC18038959 (calmodulin-7)
- LOC18038960 (calmodulin-7)
- LOC18050906 (calmodulin-7)

MapMan bin: Multi-process regulation > calcium-dependent signalling > calcium sensor (CaM)
Identifier: 27.7.1
Parent bin: Multi-process regulation > calcium-dependent signalling
